Pathway: Inositol phosphate metabolism - Bipolaris zeicola
KEGG pathway bze00562
Organism: Bipolaris zeicola (Eukaryotes > Fungi > Ascomycetes > Dothideomycetes)
Genes are placed on KEGG's reference pathway by orthology. The organism may not use every step.
Class: Metabolism > Carbohydrate metabolism

Inositol phosphate metabolism, PI=> PIP2 => Ins(1,4,5)P3 => Ins(1,3,4,5)P4 (module M00130, partly present)
Step 1: 1-Phosphatidyl-D-myo-inositol => 1-Phosphatidyl-1D-myo-inositol 4-phosphate. ATP + 1-Phosphatidyl-D-myo-inositol <=> ADP + 1-Phosphatidyl-1D-myo-inositol 4-phosphate (R03361, EC 2.7.1.67). Catalysed by phosphatidylinositol 4-kinase A: COCCADRAFT_5510; phosphatidylinositol 4-kinase type 2: COCCADRAFT_28841; phosphatidylinositol 4-kinase B: COCCADRAFT_83080.
Step 2: 1-Phosphatidyl-1D-myo-inositol 4-phosphate => 1-Phosphatidyl-D-myo-inositol 4,5-bisphosphate. ATP + 1-Phosphatidyl-1D-myo-inositol 4-phosphate <=> ADP + 1-Phosphatidyl-D-myo-inositol 4,5-bisphosphate (R03469, EC 2.7.1.68). Catalysed by 1-phosphatidylinositol-4-phosphate 5-kinase: COCCADRAFT_3444.
Step 3: 1-Phosphatidyl-D-myo-inositol 4,5-bisphosphate => D-myo-Inositol 1,4,5-trisphosphate. 1-Phosphatidyl-D-myo-inositol 4,5-bisphosphate + H2O <=> D-myo-Inositol 1,4,5-trisphosphate + 1,2-Diacyl-sn-glycerol (R03435, EC 3.1.4.11). Catalysed by phosphatidylinositol phospholipase C, delta: COCCADRAFT_5314, COCCADRAFT_9886.
Step 4: D-myo-Inositol 1,4,5-trisphosphate => 1D-myo-Inositol 1,3,4,5-tetrakisphosphate. Reaction R03433. No gene is listed for this step.

Further reactions
1D-myo-Inositol 3-phosphate => myo-Inositol. 1D-myo-Inositol 3-phosphate + H2O <=> myo-Inositol + Orthophosphate (R01187, EC 3.1.3.25). Catalysed by myo-inositol-1(or 4)-monophosphatase: COCCADRAFT_33572, COCCADRAFT_83485, COCCADRAFT_85796.
1D-myo-Inositol 1,3,4,6-tetrakisphosphate => 1D-myo-Inositol 1,3,4,5,6-pentakisphosphate. ATP + 1D-myo-Inositol 1,3,4,6-tetrakisphosphate <=> ADP + 1D-myo-Inositol 1,3,4,5,6-pentakisphosphate (R03478, EC 2.7.1.140). Catalysed by inositol-polyphosphate multikinase: COCCADRAFT_5957.
1D-myo-Inositol 1,3,4,5,6-pentakisphosphate => Phytic acid. Phytic acid + ADP <=> 1D-myo-Inositol 1,3,4,5,6-pentakisphosphate + ATP (R05202, EC 2.7.1.158). Catalysed by inositol-pentakisphosphate 2-kinase: COCCADRAFT_88429.
1-Phosphatidyl-D-myo-inositol => Inositol 1-phosphate. 1-Phosphatidyl-D-myo-inositol + H2O <=> Inositol 1-phosphate + 1,2-Diacyl-sn-glycerol (R03332, EC 3.1.4.11, 4.6.1.13). Catalysed by 1-phosphatidylinositol phosphodiesterase: COCCADRAFT_29910; phosphatidylinositol phospholipase C, delta: COCCADRAFT_5314, COCCADRAFT_9886.
Inositol 1-phosphate => myo-Inositol. Inositol 1-phosphate + H2O <=> myo-Inositol + Orthophosphate (R01185, EC 3.1.3.25). Catalysed by myo-inositol-1(or 4)-monophosphatase: COCCADRAFT_33572, COCCADRAFT_83485, COCCADRAFT_85796.
myo-Inositol <=> 2,4,6/3,5-Pentahydroxycyclohexanone. myo-Inositol + NAD+ <=> 2,4,6/3,5-Pentahydroxycyclohexanone + NADH + H+ (R01183, EC 1.1.1.18). Catalysed by myo-inositol 2-dehydrogenase / D-chiro-inositol 1-dehydrogenase: COCCADRAFT_2921.
3-Oxopropanoate => Acetyl-CoA. 3-Oxopropanoate + CoA + NAD+ <=> Acetyl-CoA + CO2 + NADH + H+ (R00705, EC 1.2.1.18, 1.2.1.27). Catalysed by malonate-semialdehyde dehydrogenase (acetylating) / methylmalonate-semialdehyde dehydrogenase: COCCADRAFT_34546.
3-Oxopropanoate => Acetyl-CoA. 3-Oxopropanoate + CoA + NADP+ <=> Acetyl-CoA + CO2 + NADPH + H+ (R00706, EC 1.2.1.18). Catalysed by malonate-semialdehyde dehydrogenase (acetylating) / methylmalonate-semialdehyde dehydrogenase: COCCADRAFT_34546.
Glycerone phosphate => D-Glyceraldehyde 3-phosphate. D-Glyceraldehyde 3-phosphate <=> Glycerone phosphate (R01015, EC 5.3.1.1). Catalysed by triosephosphate isomerase (TIM): COCCADRAFT_23700, COCCADRAFT_98437.
myo-Inositol => D-Glucuronate. myo-Inositol + Oxygen <=> D-Glucuronate + H2O (R01184, EC 1.13.99.1). Catalysed by inositol oxygenase: COCCADRAFT_89622.
myo-Inositol => 1-Phosphatidyl-D-myo-inositol. CDP-diacylglycerol + myo-Inositol <=> CMP + 1-Phosphatidyl-D-myo-inositol (R01802, EC 2.7.8.11). Catalysed by CDP-diacylglycerol--inositol 3-phosphatidyltransferase: COCCADRAFT_214.
1-Phosphatidyl-D-myo-inositol => 1-Phosphatidyl-1D-myo-inositol 3-phosphate. ATP + 1-Phosphatidyl-D-myo-inositol <=> ADP + 1-Phosphatidyl-1D-myo-inositol 3-phosphate (R03362, EC 2.7.1.137). Catalysed by phosphatidylinositol 3-kinase: COCCADRAFT_7314.
1-Phosphatidyl-D-myo-inositol 4,5-bisphosphate => 1-Phosphatidyl-1D-myo-inositol 4-phosphate. 1-Phosphatidyl-D-myo-inositol 4,5-bisphosphate + H2O <=> 1-Phosphatidyl-1D-myo-inositol 4-phosphate + Orthophosphate (R04404, EC 3.1.3.36). Catalysed by inositol polyphosphate 5-phosphatase INPP5B/F: COCCADRAFT_95855; synaptojanin: COCCADRAFT_7737.
1-Phosphatidyl-1D-myo-inositol 3-phosphate => 1-Phosphatidyl-1D-myo-inositol 3,5-bisphosphate. ATP + 1-Phosphatidyl-1D-myo-inositol 3-phosphate <=> ADP + 1-Phosphatidyl-1D-myo-inositol 3,5-bisphosphate (R05802, EC 2.7.1.150). Catalysed by 1-phosphatidylinositol-3-phosphate 5-kinase: COCCADRAFT_3720.
1-Phosphatidyl-1D-myo-inositol 3,5-bisphosphate => 1-Phosphatidyl-1D-myo-inositol 5-phosphate. 1-Phosphatidyl-1D-myo-inositol 3,5-bisphosphate + H2O <=> 1-Phosphatidyl-1D-myo-inositol 5-phosphate + Orthophosphate (R10928, EC 3.1.3.95). Catalysed by myotubularin-related protein 6/7/8: COCCADRAFT_37906.
Phosphatidylinositol-3,4,5-trisphosphate => 1-Phosphatidyl-1D-myo-inositol 3,4-bisphosphate. Phosphatidylinositol-3,4,5-trisphosphate + H2O <=> 1-Phosphatidyl-1D-myo-inositol 3,4-bisphosphate + Orthophosphate (R09827, EC 3.1.3.36). Catalysed by inositol polyphosphate 5-phosphatase INPP5B/F: COCCADRAFT_95855; synaptojanin: COCCADRAFT_7737.
1-Phosphatidyl-1D-myo-inositol 3,5-bisphosphate => 1-Phosphatidyl-1D-myo-inositol 3-phosphate. 1-Phosphatidyl-1D-myo-inositol 3,5-bisphosphate + H2O <=> 1-Phosphatidyl-1D-myo-inositol 3-phosphate + Orthophosphate (R12124, EC 3.1.3.-). Catalysed by phosphatidylinositol 3,5-bisphosphate 5-phosphatase: COCCADRAFT_105666.
1-Phosphatidyl-1D-myo-inositol 4-phosphate => 1-Phosphatidyl-D-myo-inositol. 1-Phosphatidyl-1D-myo-inositol 4-phosphate + H2O <=> 1-Phosphatidyl-D-myo-inositol + Orthophosphate (R11680, EC 3.1.3.-). Catalysed by phosphatidylinositol 4-phosphatase: COCCADRAFT_9215.
myo-Inositol 4-phosphate => myo-Inositol. myo-Inositol 4-phosphate + H2O <=> myo-Inositol + Orthophosphate (R01186, EC 3.1.3.25). Catalysed by myo-inositol-1(or 4)-monophosphatase: COCCADRAFT_33572, COCCADRAFT_83485, COCCADRAFT_85796.
D-myo-Inositol 1,4,5-trisphosphate => 1D-myo-Inositol 1,4,5,6-tetrakisphosphate. ATP + D-myo-Inositol 1,4,5-trisphosphate <=> ADP + 1D-myo-Inositol 1,4,5,6-tetrakisphosphate (R05800, EC 2.7.1.151). Catalysed by inositol-polyphosphate multikinase: COCCADRAFT_5957.
1D-myo-Inositol 1,4,5,6-tetrakisphosphate => 1D-myo-Inositol 1,3,4,5,6-pentakisphosphate. ATP + 1D-myo-Inositol 1,4,5,6-tetrakisphosphate <=> ADP + 1D-myo-Inositol 1,3,4,5,6-pentakisphosphate (R05801, EC 2.7.1.151). Catalysed by inositol-polyphosphate multikinase: COCCADRAFT_5957.
Phytic acid => D-myo-Inositol 1,2,4,5,6-pentakisphosphate. Phytic acid + H2O <=> D-myo-Inositol 1,2,4,5,6-pentakisphosphate + Orthophosphate (R03371, EC 3.1.3.8). Catalysed by 3-phytase: COCCADRAFT_102761.
Phytic acid => 1-Diphosinositol pentakisphosphate. ATP + Phytic acid <=> ADP + 1-Diphosinositol pentakisphosphate (R05799, EC 2.7.4.24). Catalysed by inositol-hexakisphosphate/diphosphoinositol-pentakisphosphate 1-kinase: COCCADRAFT_86656.
1-Diphosinositol pentakisphosphate => 1D-myo-Inositol 1,5-bis(diphosphate) 2,3,4,6-tetrakisphosphate. ATP + 1-Diphosinositol pentakisphosphate <=> ADP + 1D-myo-Inositol 1,5-bis(diphosphate) 2,3,4,6-tetrakisphosphate (R10548, EC 2.7.4.21). Catalysed by inositol-hexakisphosphate 5-kinase: COCCADRAFT_36786.
Phytic acid => 5-PP-InsP5. ATP + Phytic acid <=> ADP + 5-PP-InsP5 (R09087, EC 2.7.4.21). Catalysed by inositol-hexakisphosphate 5-kinase: COCCADRAFT_36786.
5-PP-InsP5 => 1D-myo-Inositol 1,5-bis(diphosphate) 2,3,4,6-tetrakisphosphate. ATP + 5-PP-InsP5 <=> ADP + 1D-myo-Inositol 1,5-bis(diphosphate) 2,3,4,6-tetrakisphosphate (R08964, EC 2.7.4.24). Catalysed by inositol-hexakisphosphate/diphosphoinositol-pentakisphosphate 1-kinase: COCCADRAFT_86656.
D-Glucose 6-phosphate <=> 1D-myo-Inositol 3-phosphate (R07324, EC 5.5.1.4). Catalysed by myo-inositol-1-phosphate synthase: COCCADRAFT_24545.
1D-chiro-Inositol <=> 1-Keto-D-chiro-inositol. 1D-chiro-Inositol + NAD+ <=> 1-Keto-D-chiro-inositol + NADH + H+ (R09951, EC 1.1.1.369). Catalysed by myo-inositol 2-dehydrogenase / D-chiro-inositol 1-dehydrogenase: COCCADRAFT_2921.
